Photosynthesis > photophosphorylation > cytochrome b6/f complex > component PetM/VII
Selaginella moellendorffii, MapMan bin assignment (PLAZA 5.0)

Identifier: 1.1.2.7
Parent bin: Photosynthesis > photophosphorylation > cytochrome b6/f complex

Genes assigned to this bin (1):
- SMO361G0239
